Exopolysaccharide biosynthesis - Qipengyuania gelatinilytica
KEGG pathway qge00543
Organism: Qipengyuania gelatinilytica (Prokaryotes > Bacteria > Alphaproteobacteria > Qipengyuania)
The steps and any description are KEGG's general ones. This genome's genes are matched to them by orthology.
Class: Metabolism > Glycan biosynthesis and metabolism

[Genes]
  K3136_07205: WcaI family glycosyltransferase [K03208]
  K3136_06240: putative colanic acid biosynthesis acetyltransferase [K03818; EC 2.3.1.-]
  K3136_02170: exopolysaccharide biosynthesis polyprenyl glycosylphosphotransferase [K20997]
  K3136_12770: serine acetyltransferase [K00640; EC 2.3.1.30]
  K3136_13530: acyltransferase [K25912]
